Phospholipase D signaling pathway - Mirounga angustirostris (Northern elephant seal)
KEGG pathway mano04072
Organism: Mirounga angustirostris (Northern elephant seal) (Eukaryotes > Animals > Mammals > Carnivora)
The steps and any description are KEGG's general ones. This genome's genes are matched to them by orthology.
Only part of this genome's gene assignments is listed here.
Class: Environmental Information Processing > Signal transduction

[Interactions and regulation (reference wiring, genes placed by orthology)]
  RALA/RALB activates PLD2/PLD1.
  PLD2/PLD1 activates Phosphatidate.
  Phosphatidate activates MTOR, SPHK1/SPHK2, RAF1 and PIP5K1C/PIP5K1B/PIP5K1A.
  RAF1 activates MAP2K1/MAP2K2 by phosphorylation.
  MAP2K1/MAP2K2 activates MAPK3/MAPK1 by phosphorylation.
  SPHK1/SPHK2 activates Sphingosine 1-phosphate.
  PIP5K1C/PIP5K1B/PIP5K1A activates 1-Phosphatidyl-D-myo-inositol 4,5-bisphosphate.
  1-Phosphatidyl-D-myo-inositol 4,5-bisphosphate activates PLD2/PLD1.
  EGF activates EGFR group (EGFR, PDGFRA, PDGFRB, KIT, INSR).
  EGFR group activates GRB2, SHC1 group (SHC1, SHC2, SHC3, SHC4), GAB1/GAB2, PTPN11/123860196 [PTPN11] and PIK3CD group (PIK3CD, PIK3CA, PIK3CB, PIK3R2, PIK3R1, PIK3R3).
  SHC1 group activates SOS1/SOS2.
  SOS1/SOS2 activates HRAS group (HRAS, KRAS, NRAS, MRAS, RRAS, RRAS2).
  GRB2 activates SOS1/SOS2.
  PTPN11/123860196 [PTPN11] activates SOS1/SOS2.
  GAB1/GAB2 activates SOS1/SOS2.
  PIK3CD group activates Phosphatidylinositol-3,4,5-trisphosphate.
  Phosphatidylinositol-3,4,5-trisphosphate activates AKT3/AKT2/AKT1, ARF6 and RHOA.
  AKT3/AKT2/AKT1 inhibits TSC1/TSC2 by phosphorylation.
  TSC1/TSC2 inhibits RHEB.
  RHEB activates MTOR.
  RHOA activates PLD2/PLD1.
  ARF6 activates PLD2/PLD1.
  PDGFA/PDGFC/PDGFD activates EGFR group.
  KITLG activates EGFR group.
  INS activates EGFR group.
  PLCG1/PLCG2 activates D-myo-Inositol 1,4,5-trisphosphate and Diacylglycerol.
  Diacylglycerol activates 123853847 [PRKCA].
  123853847 [PRKCA] activates PLD2/PLD1.
  F2 activates AGTR1 group (AGTR1, F2R, GRM2, GRM3, GRM4, GRM5, GRM6, GRM7, GRM8, AVPR1A, AVPR1B, LPAR1, LPAR2, LPAR4, LPAR5, LPAR6, PTGFR, CXCR2, 123842718 [CXCR1]).
  AGTR1 group indirectly activates PLCB1 group (PLCB1, PLCB4, PLCB3, PLCB2).
  AGTR1 group activates GNA13.
  PLCB1 group activates Diacylglycerol.
  GNA13 activates PIK3CG/PIK3R5/PIK3R6.
  PIK3CG/PIK3R5/PIK3R6 activates Phosphatidylinositol-3,4,5-trisphosphate.
  Phosphatidylinositol-3,4,5-trisphosphate activates CYTH4 group (CYTH4, CYTH3, CYTH1, CYTH2).
  FCER1A activates FYN and SYK.
  FYN activates GAB2 by phosphorylation.
  GAB2 activates PIK3CD group.
  SYK activates GAB2 by phosphorylation.
  PTK2B activates RHOA.
  AVP activates AGTR1 group.
  Prostaglandin F2alpha activates AGTR1 group.
  1-Acyl-sn-glycerol 3-phosphate activates AGTR1 group.
  L-Glutamate activates AGTR1 group.
  CXCL8 activates AGTR1 group.
  ADCY1 group (ADCY1, ADCY2, ADCY3, ADCY4, ADCY5, ADCY6, ADCY7, ADCY8, ADCY9) activates 3',5'-Cyclic AMP.
  3',5'-Cyclic AMP activates RAPGEF3/RAPGEF4.
  RAPGEF3/RAPGEF4 activates RRAS/RRAS2.
  RRAS/RRAS2 activates PLD2/PLD1.

[Genes]
  PIP5K1C (123834251): 1-phosphatidylinositol-4-phosphate 5-kinase [K00889; EC 2.7.1.68]
  PIP5K1B (123849536): 1-phosphatidylinositol-4-phosphate 5-kinase [K00889; EC 2.7.1.68]
  PIP5K1A (123859118): 1-phosphatidylinositol-4-phosphate 5-kinase [K00889; EC 2.7.1.68]
  DGKB (123835787): diacylglycerol kinase (ATP) [K00901; EC 2.7.1.107]
  DGKI (123836101): diacylglycerol kinase (ATP) [K00901; EC 2.7.1.107]
  DGKD (123838707): diacylglycerol kinase (ATP) [K00901; EC 2.7.1.107]
  DGKA (123839387): diacylglycerol kinase (ATP) [K00901; EC 2.7.1.107]
  DGKH (123839764): diacylglycerol kinase (ATP) [K00901; EC 2.7.1.107]
  DGKK (123846508): diacylglycerol kinase (ATP) [K00901; EC 2.7.1.107]
  DGKQ (123848792): diacylglycerol kinase (ATP) [K00901; EC 2.7.1.107]
  DGKE (123854161): diacylglycerol kinase (ATP) [K00901; EC 2.7.1.107]
  DGKZ (123857187): diacylglycerol kinase (ATP) [K00901; EC 2.7.1.107]
  DGKG (123863540): diacylglycerol kinase (ATP) [K00901; EC 2.7.1.107]
  PIK3CD (123860097): phosphatidylinositol-4,5-bisphosphate 3-kinase catalytic subunit alpha/beta/delta [K00922; EC 2.7.1.153]
  PIK3CA (123863609): phosphatidylinositol-4,5-bisphosphate 3-kinase catalytic subunit alpha/beta/delta [K00922; EC 2.7.1.153]
  PIK3CB (123863778): phosphatidylinositol-4,5-bisphosphate 3-kinase catalytic subunit alpha/beta/delta [K00922; EC 2.7.1.153]
  PLPP1 (123857780): phospholipid phosphatase [K01080; EC 3.1.3.4, 3.1.3.113, 3.1.3.114, 3.1.3.115]
  PLPP3 (123859567): phospholipid phosphatase [K01080; EC 3.1.3.4, 3.1.3.113, 3.1.3.114, 3.1.3.115]
  PLPP2 (135361417): phospholipid phosphatase [K01080; EC 3.1.3.4, 3.1.3.113, 3.1.3.114, 3.1.3.115]
  PLD2 (123841369): phospholipase D1/2 [K01115; EC 3.1.4.4]
  PLD1 (123863622): phospholipase D1/2 [K01115; EC 3.1.4.4]
  PLCG1 (123851785): phosphatidylinositol phospholipase C, gamma-1 [K01116; EC 3.1.4.11]
  F2 (123856430): coagulation factor II (thrombin) [K01313; EC 3.4.21.5]
  DNM3 (123846994): dynamin 1/3 [K01528; EC 3.6.5.5]
  DNM1 (123850037): dynamin 1/3 [K01528; EC 3.6.5.5]
  PIK3R2 (123833933): phosphoinositide-3-kinase regulatory subunit alpha/beta/delta [K02649]
  PIK3R1 (123858722): phosphoinositide-3-kinase regulatory subunit alpha/beta/delta [K02649]
  PIK3R3 (123859654): phosphoinositide-3-kinase regulatory subunit alpha/beta/delta [K02649]
  123853847: classical protein kinase C alpha type [K02677; EC 2.7.11.13]
  HRAS (123856809): GTPase HRas [K02833]
  SOS1 (123851004): son of sevenless [K03099]
  SOS2 (123861572): son of sevenless [K03099]
  F2R (123859175): coagulation factor II (thrombin) receptor [K03914]
  AGTR1 (123863741): angiotensin II receptor type 1 [K04166]
  123842718: C-X-C chemokine receptor type 1 [K04175]
  AVPR1A (123843560): arginine vasopressin receptor 1A [K04226]
  AVPR1B (123845335): arginine vasopressin receptor 1B [K04227]
  PTGFR (123859463): prostaglandin F receptor [K04262]
  LPAR6 (123839720): lysophosphatidic acid receptor 6 [K04273]
  LPAR4 (123859450): lysophosphatidic acid receptor 4 [K04275]
  LPAR1 (123849896): lysophosphatidic acid receptor 1 [K04289]
  LPAR2 (123834801): lysophosphatidic acid receptor 2 [K04291]
  RAPGEF4 (123839291): Rap guanine nucleotide exchange factor 4 [K04351]
  EGF (123848320): epidermal growth factor [K04357]
  PDGFA (123844948): platelet-derived growth factor subunit A [K04359]
  EGFR (123835739): epidermal growth factor receptor [K04361; EC 2.7.10.1]
  PDGFRA (123848562): platelet-derived growth factor receptor alpha [K04363; EC 2.7.10.1]
  GRB2 (123853774): growth factor receptor-bound protein 2 [K04364]
  RAF1 (123833543): RAF proto-oncogene serine/threonine-protein kinase [K04366; EC 2.7.11.1]
  MAP2K1 (123861074): mitogen-activated protein kinase kinase 1 [K04368; EC 2.7.12.2]
  MAP2K2 (123834235): mitogen-activated protein kinase kinase 2 [K04369; EC 2.7.12.2]
  MAPK3 (123844599): mitogen-activated protein kinase 1/3 [K04371; EC 2.7.11.24]
  MAPK1 (123852845): mitogen-activated protein kinase 1/3 [K04371; EC 2.7.11.24]
  AKT3 (123846295): RAC serine/threonine-protein kinase [K04456; EC 2.7.11.1]
  AKT2 (123855664): RAC serine/threonine-protein kinase [K04456; EC 2.7.11.1]
  AKT1 (123861962): RAC serine/threonine-protein kinase [K04456; EC 2.7.11.1]
  RHOA (123833800): Ras homolog gene family, member A [K04513]
  INS (123856329): insulin [K04526]
  INSR (123863073): insulin receptor [K04527; EC 2.7.10.1]
  GRM5 (129046329): metabotropic glutamate receptor 5 [K04604]
  GRM2 (123833750): metabotropic glutamate receptor 2 [K04605]
  GRM3 (123836006): metabotropic glutamate receptor 3 [K04606]
  GRM4 (123836930): metabotropic glutamate receptor 4 [K04607]
  GRM6 (123852167): metabotropic glutamate receptor 6 [K04608]
  GRM7 (123862981): metabotropic glutamate receptor 7 [K04609]
  GRM8 (123835917): metabotropic glutamate receptor 8 [K04610]
  GNA13 (123853840): guanine nucleotide-binding protein subunit alpha-13 [K04639]
  SPHK1 (123853741): sphingosine kinase [K04718; EC 2.7.1.91]
  SPHK2 (123855828): sphingosine kinase [K04718; EC 2.7.1.91]
  CXCR2 (123838320): C-X-C chemokine receptor type 2 [K05050]
  PDGFRB (123863373): platelet-derived growth factor receptor beta [K05089; EC 2.7.10.1]
  KIT (123848561): proto-oncogene tyrosine-protein kinase Kit [K05091; EC 2.7.10.1]
  AVP (123841808): arginine vasopressin [K05242]
  PDGFC (123848137): platelet derived growth factor C/D [K05450]
  PDGFD (123857872): platelet derived growth factor C/D [K05450]
  KITLG (123843452): KIT ligand [K05461]
  FYN (123836361): tyrosine-protein kinase Fyn [K05703; EC 2.7.10.2]
  SYK (123849495): spleen tyrosine kinase [K05855; EC 2.7.10.2]
  PLCB1 (123851558): phosphatidylinositol phospholipase C, beta [K05858; EC 3.1.4.11]
  PLCB4 (123852066): phosphatidylinositol phospholipase C, beta [K05858; EC 3.1.4.11]
  PLCB3 (123857013): phosphatidylinositol phospholipase C, beta [K05858; EC 3.1.4.11]
  PLCB2 (123861347): phosphatidylinositol phospholipase C, beta [K05858; EC 3.1.4.11]
  PLCG2 (123855225): phosphatidylinositol phospholipase C, gamma-2 [K05859; EC 3.1.4.11]
  PTK2B (123848049): focal adhesion kinase 2 [K05871; EC 2.7.10.2]
  SHC1 (123845751): SHC-transforming protein 1 [K06279]
  MTOR (123860076): serine/threonine-protein kinase mTOR [K07203; EC 2.7.11.1]
  TSC1 (123850111): tuberous sclerosis 1 [K07206]
  TSC2 (123844360): tuberous sclerosis 2 [K07207]
  RHEB (123835155): Ras homolog enriched in brain [K07208]
  PTPN11 (123853059): tyrosine-protein phosphatase non-receptor type 11 [K07293; EC 3.1.3.48]
  123860196: tyrosine-protein phosphatase non-receptor type 11 [K07293; EC 3.1.3.48]
  KRAS (123840607): GTPase KRas [K07827]
  NRAS (123859231): GTPase NRas [K07828]
  RRAS (123855871): Ras-related protein R-Ras [K07829]
  RRAS2 (123857348): Ras-related protein R-Ras2 [K07830]
  MRAS (123863783): Ras-related protein M-Ras [K07831]
  RALA (123835719): Ras-related protein Ral-A [K07834]
  RALB (123839504): Ras-related protein Ral-B [K07835]
  ARF6 (123841335): ADP-ribosylation factor 6 [K07941]
  RAPGEF3 (123843808): Rap guanine nucleotide exchange factor 3 [K08014]
  ADCY1 (123835862): adenylate cyclase 1 [K08041; EC 4.6.1.1]
  ADCY2 (123834570): adenylate cyclase 2 [K08042; EC 4.6.1.1]
  ADCY3 (123850878): adenylate cyclase 3 [K08043; EC 4.6.1.1]
  ADCY4 (123861481): adenylate cyclase 4 [K08044; EC 4.6.1.1]
  ADCY5 (123863452): adenylate cyclase 5 [K08045; EC 4.6.1.1]
  ADCY6 (123843792): adenylate cyclase 6 [K08046; EC 4.6.1.1]
  ADCY7 (123840337): adenylate cyclase 7 [K08047; EC 4.6.1.1]
  ADCY8 (123860478): adenylate cyclase 8 [K08048; EC 4.6.1.1]
  ADCY9 (123840677): adenylate cyclase 9 [K08049; EC 4.6.1.1]
  FCER1A (123845293): high affinity immunoglobulin epsilon receptor subunit alpha [K08089]
  GAB2 (123857561): GRB2-associated-binding protein 2 [K08091]
  LPAR5 (123841529): lysophosphatidic acid receptor 5 [K08390]
  GAB1 (123848206): GRB2-associated-binding protein 1 [K09593]
  CXCL8 (123847611): interleukin 8 [K10030]
  AGPAT4 (123836804): lysophosphatidic acid acyltransferase / lysophosphatidylinositol acyltransferase [K13523; EC 2.3.1.51, 2.3.1.-]
  AGPAT3 (123863148): lysophosphatidic acid acyltransferase / lysophosphatidylinositol acyltransferase [K13523; EC 2.3.1.51, 2.3.1.-]
  PLA2G4A (123846190): cytosolic phospholipase A2 [K16342; EC 3.1.1.4]
  PLA2G4E (123861308): cytosolic phospholipase A2 [K16342; EC 3.1.1.4]
  PLA2G4F (123862109): cytosolic phospholipase A2 [K16342; EC 3.1.1.4]
  PLA2G4D (123862342): cytosolic phospholipase A2 [K16342; EC 3.1.1.4]
  SHC2 (123863110): SHC-transforming protein 2 [K17447]
  SHC3 (123850218): SHC-transforming protein 3 [K17448]
  SHC4 (123861238): SHC-transforming protein 4 [K17449]
  CYTH4 (123843283): cytohesin [K18441]
  CYTH3 (123844876): cytohesin [K18441]
  CYTH1 (123853709): cytohesin [K18441]
  CYTH2 (123855826): cytohesin [K18441]
  AGPAT5 (129045950): lysophosphatidiate acyltransferase [K19007; EC 2.3.1.51]
  PIK3CG (123835686): phosphatidylinositol-4,5-bisphosphate 3-kinase catalytic subunit gamma [K21289; EC 2.7.1.153]
  PIK3R5 (123854529): phosphoinositide-3-kinase regulatory subunit 5/6 [K21290]
  PIK3R6 (123854530): phosphoinositide-3-kinase regulatory subunit 5/6 [K21290]
  DNM2 (123863058): dynamin 2 [K23484; EC 3.6.5.5]
